Organism: Parvibaculum lavamentivorans DS-1. Proteins placed by automatic annotation (unreviewed entries).

Other members. Genes: Plav_1055 (A7HRZ4), Plav_2776 (A7HWV1)

Pathway: siroheme biosynthesis (porphyrin-containing compound metabolism) in Parvibaculum lavamentivorans DS-1.
